A KEGG organism pathway
Organism: Mariniblastus fucicola (Prokaryotes > Bacteria > Planctomycetota > Mariniblastus)
Genes are placed on KEGG's reference pathway by orthology. The organism may not use every step.

Reaction sequence 1
(1) 5-Phospho-alpha-D-ribose 1-diphosphate + L-Glutamine => 5-Phosphoribosylamine. 5-Phosphoribosylamine + Diphosphate + L-Glutamate <=> L-Glutamine + 5-Phospho-alpha-D-ribose 1-diphosphate + H2O (R01072, EC 2.4.2.14). Catalysed by amidophosphoribosyltransferase: purF (MFFC18_42130).
(2) 5-Phosphoribosylamine => 5'-Phosphoribosylglycinamide. ATP + 5-Phosphoribosylamine + Glycine <=> ADP + Orthophosphate + 5'-Phosphoribosylglycinamide (R04144, EC 6.3.4.13). Catalysed by phosphoribosylamine---glycine ligase: purD (MFFC18_40690).
(3) 5'-Phosphoribosylglycinamide => 5'-Phosphoribosyl-N-formylglycinamide. 10-Formyltetrahydrofolate + 5'-Phosphoribosylglycinamide <=> Tetrahydrofolate + 5'-Phosphoribosyl-N-formylglycinamide (R04325, EC 2.1.2.2). Catalysed by phosphoribosylglycinamide formyltransferase 1: purN (MFFC18_35880).
(4) 5'-Phosphoribosyl-N-formylglycinamide => 2-(Formamido)-N1-(5'-phosphoribosyl)acetamidine. ATP + 5'-Phosphoribosyl-N-formylglycinamide + L-Glutamine + H2O <=> ADP + Orthophosphate + 2-(Formamido)-N1-(5'-phosphoribosyl)acetamidine + L-Glutamate (R04463, EC 6.3.5.3). Catalysed by phosphoribosylformylglycinamidine synthase subunit PurQ / glutaminase: purQ (MFFC18_24020); phosphoribosylformylglycinamidine synthase subunit PurSL: purL (MFFC18_09310).
(5) 2-(Formamido)-N1-(5'-phosphoribosyl)acetamidine => Aminoimidazole ribotide. ATP + 2-(Formamido)-N1-(5'-phosphoribosyl)acetamidine <=> ADP + Orthophosphate + Aminoimidazole ribotide (R04208, EC 6.3.3.1). Catalysed by phosphoribosylformylglycinamidine cyclo-ligase: purM (MFFC18_09240).
(6) Aminoimidazole ribotide => 5-Carboxyamino-1-(5-phospho-D-ribosyl)imidazole. ATP + Aminoimidazole ribotide + HCO3- <=> ADP + Orthophosphate + 5-Carboxyamino-1-(5-phospho-D-ribosyl)imidazole (R07404, EC 6.3.4.18). Catalysed by 5-(carboxyamino)imidazole ribonucleotide synthase: purK (MFFC18_25710).
(7) 5-Carboxyamino-1-(5-phospho-D-ribosyl)imidazole <=> 1-(5-Phospho-D-ribosyl)-5-amino-4-imidazolecarboxylate (R07405, EC 5.4.99.18). Catalysed by 5-(carboxyamino)imidazole ribonucleotide mutase: purE (MFFC18_27400).
(8) 1-(5-Phospho-D-ribosyl)-5-amino-4-imidazolecarboxylate <=> 1-(5'-Phosphoribosyl)-5-amino-4-(N-succinocarboxamide)-imidazole. ATP + 1-(5-Phospho-D-ribosyl)-5-amino-4-imidazolecarboxylate + L-Aspartate <=> ADP + Orthophosphate + 1-(5'-Phosphoribosyl)-5-amino-4-(N-succinocarboxamide)-imidazole (R04591, EC 6.3.2.6). Catalysed by phosphoribosylaminoimidazole-succinocarboxamide synthase: purC (MFFC18_31560).
(9) 1-(5'-Phosphoribosyl)-5-amino-4-(N-succinocarboxamide)-imidazole <=> 1-(5'-Phosphoribosyl)-5-amino-4-imidazolecarboxamide. 1-(5'-Phosphoribosyl)-5-amino-4-(N-succinocarboxamide)-imidazole <=> Fumarate + 1-(5'-Phosphoribosyl)-5-amino-4-imidazolecarboxamide (R04559, EC 4.3.2.2). Catalysed by adenylosuccinate lyase: purB (MFFC18_24340).
(10) 1-(5'-Phosphoribosyl)-5-amino-4-imidazolecarboxamide => 1-(5'-Phosphoribosyl)-5-formamido-4-imidazolecarboxamide. 10-Formyltetrahydrofolate + 1-(5'-Phosphoribosyl)-5-amino-4-imidazolecarboxamide <=> Tetrahydrofolate + 1-(5'-Phosphoribosyl)-5-formamido-4-imidazolecarboxamide (R04560, EC 2.1.2.3). Catalysed by phosphoribosylaminoimidazolecarboxamide formyltransferase / IMP cyclohydrolase: purH (MFFC18_24090).
(11) 1-(5'-Phosphoribosyl)-5-formamido-4-imidazolecarboxamide <=> IMP. IMP + H2O <=> 1-(5'-Phosphoribosyl)-5-formamido-4-imidazolecarboxamide (R01127, EC 3.5.4.10). Catalysed by phosphoribosylaminoimidazolecarboxamide formyltransferase / IMP cyclohydrolase: purH.

Reaction sequence 2
(1) IMP => Xanthosine 5'-phosphate. IMP + NAD+ + H2O <=> Xanthosine 5'-phosphate + NADH + H+ (R01130, EC 1.1.1.205). Catalysed by IMP dehydrogenase: guaB (MFFC18_34650).
(2) Xanthosine 5'-phosphate => GMP. ATP + Xanthosine 5'-phosphate + Ammonia <=> AMP + Diphosphate + GMP (R01230, EC 6.3.5.2). Catalysed by GMP synthase (glutamine-hydrolysing): guaA (MFFC18_25030). Alternatively: ATP + Xanthosine 5'-phosphate + L-Glutamine + H2O <=> AMP + Diphosphate + GMP + L-Glutamate (R01231, EC 6.3.5.2). Catalysed by GMP synthase (glutamine-hydrolysing): guaA.
(3) GMP <=> GDP. ATP + GMP <=> ADP + GDP (R00332, EC 2.7.4.8). Catalysed by guanylate kinase: gmk (MFFC18_43800).
(4) GDP <=> GTP. ATP + GDP <=> ADP + GTP (R00330, EC 2.7.4.6). Catalysed by nucleoside-diphosphate kinase: ndk (MFFC18_36050).

Reaction sequence 3
(1) IMP => N6-(1,2-Dicarboxyethyl)-AMP. GTP + IMP + L-Aspartate <=> GDP + Orthophosphate + N6-(1,2-Dicarboxyethyl)-AMP (R01135, EC 6.3.4.4). Catalysed by adenylosuccinate synthase: purA (MFFC18_15180).
(2) N6-(1,2-Dicarboxyethyl)-AMP => AMP. N6-(1,2-Dicarboxyethyl)-AMP <=> Fumarate + AMP (R01083, EC 4.3.2.2). Catalysed by adenylosuccinate lyase: purB.
(3) AMP <=> ADP. ATP + AMP <=> 2 ADP (R00127, EC 2.7.4.3). Catalysed by adenylate kinase: adk_1 (MFFC18_05160), adk_2 (MFFC18_20400).
(4) ADP <=> ATP. ATP + NDP <=> ADP + Nucleoside triphosphate (R00331, EC 2.7.4.6). Catalysed by nucleoside-diphosphate kinase: ndk.

Reaction sequence 4
(1) ADP => dADP. dADP + Thioredoxin disulfide + H2O <=> Thioredoxin + ADP (R02017, EC 1.17.4.1). Catalysed by ribonucleoside-diphosphate reductase alpha chain: nrdA (MFFC18_38990); ribonucleoside-diphosphate reductase beta chain: nrdB (MFFC18_39000).
(2) dADP <=> dATP. ATP + dADP <=> ADP + dATP (R01137, EC 2.7.4.6). Catalysed by nucleoside-diphosphate kinase: ndk.
(3) New starting compound: GDP => dGDP. dGDP + Thioredoxin disulfide + H2O <=> GDP + Thioredoxin (R02019, EC 1.17.4.1). Catalysed by ribonucleoside-diphosphate reductase alpha chain: nrdA; ribonucleoside-diphosphate reductase beta chain: nrdB.
(4) dGDP <=> dGTP. ATP + dGDP <=> ADP + dGTP (R01857, EC 2.7.4.6). Catalysed by nucleoside-diphosphate kinase: ndk.
(5) New starting compound: CDP => dCDP. dCDP + Thioredoxin disulfide + H2O <=> Thioredoxin + CDP (R02024, EC 1.17.4.1). Catalysed by ribonucleoside-diphosphate reductase alpha chain: nrdA; ribonucleoside-diphosphate reductase beta chain: nrdB.
(6) dCDP => dCTP. ATP + dCDP <=> ADP + dCTP (R02326, EC 2.7.4.6). Catalysed by nucleoside-diphosphate kinase: ndk.
(7) New starting compound: UDP => dUDP. dUDP + Thioredoxin disulfide + H2O <=> Thioredoxin + UDP (R02018, EC 1.17.4.1). Catalysed by ribonucleoside-diphosphate reductase alpha chain: nrdA; ribonucleoside-diphosphate reductase beta chain: nrdB.
(8) dUDP => dUTP. ATP + dUDP <=> ADP + dUTP (R02331, EC 2.7.4.6). Catalysed by nucleoside-diphosphate kinase: ndk.

Reaction sequence 5 (genes listed for only part of it)
(1) AMP => IMP. Reaction R00181. No gene is listed for this step.
(2) IMP => Inosine. IMP + H2O <=> Inosine + Orthophosphate (R01126, EC 3.1.3.5). Catalysed by 5'/3'-nucleotidase: surE_1 (MFFC18_01270), surE_2 (MFFC18_26200).
(3) From the substrate of step 1: AMP => Adenosine. AMP + H2O <=> Adenosine + Orthophosphate (R00183, EC 3.1.3.5). Catalysed by 5'/3'-nucleotidase: surE_1, surE_2.
(4) Adenosine => Inosine. Reaction R01560. No gene is listed for this step.
(5) Inosine <=> Hypoxanthine. Inosine + Orthophosphate <=> Hypoxanthine + alpha-D-Ribose 1-phosphate (R01863, EC 2.4.2.1). Catalysed by purine-nucleoside phosphorylase: punA_1 (MFFC18_39090), punA_2 (MFFC18_39100).
(6) Hypoxanthine => Xanthine. Hypoxanthine + NAD+ + H2O <=> Xanthine + NADH + H+ (R01768, EC 1.17.1.4). Catalysed by xanthine dehydrogenase small subunit: mop (MFFC18_06150); xanthine dehydrogenase large subunit: pucD (MFFC18_06140).
(7) Xanthine => Urate. Xanthine + NAD+ + H2O <=> Urate + NADH + H+ (R02103, EC 1.17.1.4). Catalysed by xanthine dehydrogenase small subunit: mop; xanthine dehydrogenase large subunit: pucD.

Reaction sequence 6 (genes listed for only part of it)
(1) Xanthine => Urate. Reaction R02103 (mop, pucD), as in step 7 of reaction sequence 5.
(2) Urate => 5-Hydroxyisourate. Urate + Oxygen + H2O <=> 5-Hydroxyisourate + Hydrogen peroxide (R02106, EC 1.7.3.3). Catalysed by urate oxidase: uox (MFFC18_06180).
(3) 5-Hydroxyisourate => 5-Hydroxy-2-oxo-4-ureido-2,5-dihydro-1H-imidazole-5-carboxylate. 5-Hydroxyisourate + H2O <=> 5-Hydroxy-2-oxo-4-ureido-2,5-dihydro-1H-imidazole-5-carboxylate (R06601, EC 3.5.2.17). Catalysed by 5-hydroxyisourate hydrolase: hiuH (MFFC18_12930).
(4) 5-Hydroxy-2-oxo-4-ureido-2,5-dihydro-1H-imidazole-5-carboxylate => (S)-Allantoin. Reaction R06604. No gene is listed for this step.
(5) (S)-Allantoin <=> Allantoate. (S)-Allantoin + H2O <=> Allantoate (R02425, EC 3.5.2.5). Catalysed by allantoinase: allB_1 (MFFC18_06190).
(6) Allantoate <=> Urea. Reaction R02422. No gene is listed for this step.

Reaction sequence 7 (genes listed for only part of it)
(1) GMP => Guanosine. GMP + H2O <=> Guanosine + Orthophosphate (R01227, EC 3.1.3.5). Catalysed by 5'/3'-nucleotidase: surE_1, surE_2.
(2) Guanosine <=> Guanine. Guanosine + Orthophosphate <=> Guanine + alpha-D-Ribose 1-phosphate (R02147, EC 2.4.2.1). Catalysed by purine-nucleoside phosphorylase: punA_1, punA_2.
(3) Guanine => Xanthine. Reaction R01676. No gene is listed for this step.
(4) Xanthine => Urate. Reaction R02103 (mop, pucD), as in step 7 of reaction sequence 5.

Further reactions
D-Ribose 5-phosphate => 5-Phospho-alpha-D-ribose 1-diphosphate. ATP + D-Ribose 5-phosphate <=> AMP + 5-Phospho-alpha-D-ribose 1-diphosphate (R01049, EC 2.7.6.1). Catalysed by ribose-phosphate pyrophosphokinase: prs (MFFC18_28700).
1-(5'-Phosphoribosyl)-5-amino-4-imidazolecarboxamide <=> 5-Amino-4-imidazolecarboxyamide. 1-(5'-Phosphoribosyl)-5-amino-4-imidazolecarboxamide + Diphosphate <=> 5-Amino-4-imidazolecarboxyamide + 5-Phospho-alpha-D-ribose 1-diphosphate (R04378, EC 2.4.2.7). Catalysed by adenine phosphoribosyltransferase: apt (MFFC18_07590).
AMP => Adenine. AMP + H2O <=> Adenine + D-Ribose 5-phosphate (R00182, EC 3.2.2.4). Catalysed by AMP nucleosidase: amn (MFFC18_32170).
Adenine => Hypoxanthine. Adenine + H2O <=> Hypoxanthine + Ammonia (R01244, EC 3.5.4.2). Catalysed by adenine deaminase: adeC (MFFC18_06120).
Hypoxanthine => IMP. IMP + Diphosphate <=> Hypoxanthine + 5-Phospho-alpha-D-ribose 1-diphosphate (R01132, EC 2.4.2.8). Catalysed by hypoxanthine phosphoribosyltransferase: hpt (MFFC18_04320).
Adenine <=> Deoxyadenosine. Deoxyadenosine + Orthophosphate <=> Adenine + 2-Deoxy-D-ribose 1-phosphate (R02557, EC 2.4.2.1). Catalysed by purine-nucleoside phosphorylase: punA_1, punA_2.
dAMP <=> dADP. ATP + dAMP <=> ADP + dADP (R01547, EC 2.7.4.3). Catalysed by adenylate kinase: adk_1, adk_2.
dAMP <=> Deoxyadenosine. dAMP + H2O <=> Deoxyadenosine + Orthophosphate (R02088, EC 3.1.3.5). Catalysed by 5'/3'-nucleotidase: surE_1, surE_2.
Deoxyinosine <=> Hypoxanthine. Deoxyinosine + Orthophosphate <=> Hypoxanthine + 2-Deoxy-D-ribose 1-phosphate (R02748, EC 2.4.2.1). Catalysed by purine-nucleoside phosphorylase: punA_1, punA_2.
AMP <=> Adenine. AMP + Diphosphate <=> Adenine + 5-Phospho-alpha-D-ribose 1-diphosphate (R00190, EC 2.4.2.7). Catalysed by adenine phosphoribosyltransferase: apt.
Adenosine <=> Adenine. Adenosine + Orthophosphate <=> Adenine + alpha-D-Ribose 1-phosphate (R01561, EC 2.4.2.1). Catalysed by purine-nucleoside phosphorylase: punA_1, punA_2.
Xanthine => Xanthosine 5'-phosphate. Xanthosine 5'-phosphate + Diphosphate <=> Xanthine + 5-Phospho-alpha-D-ribose 1-diphosphate (R02142, EC 2.4.2.8). Catalysed by hypoxanthine phosphoribosyltransferase: hpt.
Xanthosine 5'-phosphate => Xanthosine. Xanthosine 5'-phosphate + H2O <=> Xanthosine + Orthophosphate (R02719, EC 3.1.3.5). Catalysed by 5'/3'-nucleotidase: surE_1, surE_2.
Xanthosine <=> Xanthine. Xanthosine + Orthophosphate <=> Xanthine + alpha-D-Ribose 1-phosphate (R02297, EC 2.4.2.1). Catalysed by purine-nucleoside phosphorylase: punA_1, punA_2.
Allantoate => (S)-Ureidoglycine. Allantoate + H2O <=> (S)-Ureidoglycine + Ammonia + CO2 (R02423, EC 3.5.3.9). Catalysed by allantoate deiminase: hyuC (MFFC18_06160).
(S)-Ureidoglycine => (S)-Ureidoglycolate. (S)-Ureidoglycine + H2O <=> (S)-Ureidoglycolate + Ammonia (R05554, EC 3.5.3.26). Catalysed by (S)-ureidoglycine aminohydrolase: MFFC18_06170.
P1,P4-Bis(5'-adenosyl)tetraphosphate => ATP. P1,P4-Bis(5'-adenosyl)tetraphosphate + H2O <=> ATP + AMP (R00184, EC 3.6.1.17). Catalysed by bis(5'-nucleosidyl)-tetraphosphatase: MFFC18_49080.
ATP => 3',5'-Cyclic AMP. ATP <=> 3',5'-Cyclic AMP + Diphosphate (R00089, EC 4.6.1.1). Catalysed by adenylate cyclase: cyaA_1 (MFFC18_10110), cyaA_2 (MFFC18_13080); adenylate cyclase, class 2: MFFC18_39790.
Guanine => GMP. GMP + Diphosphate <=> Guanine + 5-Phospho-alpha-D-ribose 1-diphosphate (R01229, EC 2.4.2.8). Catalysed by hypoxanthine phosphoribosyltransferase: hpt.
dGTP => dGMP. dGTP + H2O <=> dGMP + Diphosphate (R01855, EC 3.6.1.-). Catalysed by XTP/dITP diphosphohydrolase: MFFC18_17910.
dGMP <=> Deoxyguanosine. dGMP + H2O <=> Deoxyguanosine + Orthophosphate (R01968, EC 3.1.3.5). Catalysed by 5'/3'-nucleotidase: surE_1, surE_2.
dGMP <=> dGDP. ATP + dGMP <=> ADP + dGDP (R02090, EC 2.7.4.8). Catalysed by guanylate kinase: gmk.
N6-Succino-2-amino-2'-deoxyadenylate => dZMP. N6-Succino-2-amino-2'-deoxyadenylate <=> dZMP + Fumarate (R12851, EC 4.3.2.2). Catalysed by adenylosuccinate lyase: purB.
dZMP => dZDP. dZMP + ATP <=> dZDP + ADP (R12852, EC 2.7.4.8). Catalysed by guanylate kinase: gmk.
dZDP => dZTP. dZDP + ATP <=> dZTP + ADP (R12853, EC 2.7.4.6). Catalysed by nucleoside-diphosphate kinase: ndk.
Deoxyguanosine <=> Guanine. Deoxyguanosine + Orthophosphate <=> Guanine + 2-Deoxy-D-ribose 1-phosphate (R01969, EC 2.4.2.1). Catalysed by purine-nucleoside phosphorylase: punA_1, punA_2.
dGTP => Deoxyguanosine. dGTP + H2O <=> Deoxyguanosine + Triphosphate (R01856, EC 3.1.5.1). Catalysed by dGTPase: dgt (MFFC18_46670).
Guanosine 3'-diphosphate 5'-triphosphate <=> Guanosine 3',5'-bis(diphosphate). Guanosine 3'-diphosphate 5'-triphosphate + H2O <=> Guanosine 3',5'-bis(diphosphate) + Orthophosphate (R03409, EC 3.6.1.11, 3.6.1.40). Catalysed by exopolyphosphatase / guanosine-5'-triphosphate,3'-diphosphate pyrophosphatase: ppx (MFFC18_24870).
GTP => 3',5'-Cyclic GMP. GTP <=> 3',5'-Cyclic GMP + Diphosphate (R00434, EC 4.6.1.1). Catalysed by adenylate cyclase: cyaA_1, cyaA_2; adenylate cyclase, class 2: MFFC18_39790.
GTP => P1,P4-Bis(5'-guanosyl) tetraphosphate. P1,P4-Bis(5'-guanosyl) tetraphosphate + H2O <=> GTP + GMP (R01232, EC 3.6.1.17). Catalysed by bis(5'-nucleosidyl)-tetraphosphatase: MFFC18_49080.
ITP => IDP. ITP + H2O <=> IDP + Orthophosphate (R00719, EC 3.6.1.73). Catalysed by inosine/xanthosine triphosphatase: MFFC18_00460.
IDP <=> ITP. ATP + IDP <=> ADP + ITP (R00722, EC 2.7.4.6). Catalysed by nucleoside-diphosphate kinase: ndk.
ITP => IMP. ITP + H2O <=> IMP + Diphosphate (R00720, EC 3.6.1.66). Catalysed by XTP/dITP diphosphohydrolase: MFFC18_17910.
ADP-ribose => D-Ribose 5-phosphate. ADP-ribose + H2O <=> AMP + D-Ribose 5-phosphate (R01054, EC 3.6.1.13, 3.6.1.-). Catalysed by ADP-ribose diphosphatase: nudF (MFFC18_00490).
alpha-D-Ribose 1-phosphate <=> D-Ribose 5-phosphate (R01057, EC 5.4.2.2). Catalysed by phosphoglucomutase: pgcA (MFFC18_31170).
P1,P4-Bis(5'-xanthosyl) tetraphosphate => XTP. P1,P4-Bis(5'-xanthosyl) tetraphosphate + H2O <=> XTP + Xanthosine 5'-phosphate (R02805, EC 3.6.1.17). Catalysed by bis(5'-nucleosidyl)-tetraphosphatase: MFFC18_49080.
XTP => Xanthosine 5'-phosphate. XTP + H2O <=> Xanthosine 5'-phosphate + Diphosphate (R02720, EC 3.6.1.66). Catalysed by XTP/dITP diphosphohydrolase: MFFC18_17910.
dIDP <=> dITP. ATP + dIDP <=> ADP + dITP (R03530, EC 2.7.4.6). Catalysed by nucleoside-diphosphate kinase: ndk.
dITP => 2'-Deoxyinosine 5'-phosphate. dITP + H2O <=> 2'-Deoxyinosine 5'-phosphate + Diphosphate (R03531, EC 3.6.1.66). Catalysed by XTP/dITP diphosphohydrolase: MFFC18_17910.
2',3'-Cyclic AMP => 3'-AMP. 2',3'-Cyclic AMP + H2O <=> 3'-AMP (R03537, EC 3.1.4.16). Catalysed by 2',3'-cyclic-nucleotide 2'-phosphodiesterase: MFFC18_35840.
3'-AMP => Adenosine. 3'-AMP + H2O <=> Adenosine + Orthophosphate (R01562, EC 3.1.3.6). Catalysed by 5'/3'-nucleotidase: surE_1, surE_2.
2',3'-Cyclic GMP => Guanosine 3'-phosphate. 2',3'-Cyclic GMP + H2O <=> Guanosine 3'-phosphate (R05135, EC 3.1.4.16). Catalysed by 2',3'-cyclic-nucleotide 2'-phosphodiesterase: MFFC18_35840.
Guanosine 3'-phosphate => Guanosine. Guanosine 3'-phosphate + H2O <=> Guanosine + Orthophosphate (R02148, EC 3.1.3.6). Catalysed by 5'/3'-nucleotidase: surE_1, surE_2.
Sulfate => Adenylyl sulfate. ATP + Sulfate <=> Diphosphate + Adenylyl sulfate (R00529, EC 2.7.7.4). Catalysed by bifunctional enzyme CysN/CysC: cysNC (MFFC18_01040); sulfate adenylyltransferase subunit 2: cysD (MFFC18_01050).
Adenylyl sulfate => 3'-Phosphoadenylyl sulfate. ATP + Adenylyl sulfate <=> ADP + 3'-Phosphoadenylyl sulfate (R00509, EC 2.7.1.25). Catalysed by adenylylsulfate kinase: cysC (MFFC18_15650); bifunctional enzyme CysN/CysC: cysNC.

Compounds on the reference map, across all species
ATP; ADP; CO2; Ammonia; AMP; GDP; Glycine; DNA; GTP; RNA; Glyoxylate; 3'-Phosphoadenylyl sulfate; Adenosine 3',5'-bisphosphate; Sulfate; L-Glutamine; ITP; Urea; IDP; D-Ribose 5-phosphate; 5-Phospho-alpha-D-ribose 1-diphosphate; IMP; dATP; GMP; Adenine; Carbamoyl phosphate; dADP; Oxalate; Adenosine; Adenylyl sulfate; Guanine; Hypoxanthine; dGTP; HCO3-; Inosine; ADP-ribose; Deoxyguanosine; dAMP; dGDP; dGMP; Urate; Xanthine; Guanosine; Allantoate; Deoxyadenosine; 3',5'-Cyclic AMP; (S)-Ureidoglycolate; alpha-D-Ribose 1-phosphate; Xanthosine 5'-phosphate; XTP; Oxalureate; 3',5'-Cyclic GMP; Guanosine 3',5'-bis(diphosphate); P1,P4-Bis(5'-adenosyl)tetraphosphate; P1,P4-Bis(5'-guanosyl) tetraphosphate; dIDP; dITP; 3'-AMP; Oxamate; Xanthosine; (S)-Ureidoglycine; (R)(-)-Allantoin; (S)-Allantoin; 2',3'-Cyclic AMP; N-Formiminoglycine; 5-Phosphoribosylamine; Aminoimidazole ribotide; Adenosine tetraphosphate; Inosine 5'-tetraphosphate; N6-(1,2-Dicarboxyethyl)-AMP; 5'-Phosphoribosylglycinamide; 5-Amino-4-imidazolecarboxyamide; 5'-Phosphoribosyl-N-formylglycinamide; P1,P4-Bis(5'-xanthosyl) tetraphosphate; Guanosine 3'-diphosphate 5'-triphosphate; 2-(Formamido)-N1-(5'-phosphoribosyl)acetamidine; 1-(5'-Phosphoribosyl)-5-amino-4-imidazolecarboxamide; 1-(5'-Phosphoribosyl)-5-formamido-4-imidazolecarboxamide; 1-(5-Phospho-D-ribosyl)-5-amino-4-imidazolecarboxylate; 1-(5'-Phosphoribosyl)-5-amino-4-(N-succinocarboxamide)-imidazole; 5-Aminoimidazole; Deoxyinosine; Urate-3-ribonucleoside; 5-Ureido-4-imidazole carboxylate; 5-Amino-4-imidazole carboxylate; Acetyl adenylate; Guanosine 3'-phosphate; 2',3'-Cyclic GMP; Imidazolone; 2'-Deoxyinosine 5'-phosphate; P1,P3-Bis(5'-adenosyl) triphosphate; 5'-Benzoylphosphoadenosine; 5'-Butyrylphosphoinosine; 5-Hydroxyisourate; 5-Hydroxy-2-oxo-4-ureido-2,5-dihydro-1H-imidazole-5-carboxylate; 5-Carboxyamino-1-(5-phospho-D-ribosyl)imidazole; N6-Succino-2-amino-2'-deoxyadenylate; dZMP; dZDP; dZTP; 8-Hydroxyadenine; 2,8-Dihydroxyadenine

This pathway is Purine metabolism - Mariniblastus fucicola.
KEGG pathway mff00230
Class: Metabolism > Nucleotide metabolism

Modules complete in this genome
De novo purine biosynthesis, PRPP + glutamine => IMP (M00048)
Adenine ribonucleotide biosynthesis, IMP => ADP,ATP (M00049)
Guanine ribonucleotide biosynthesis, IMP => GDP,GTP (M00050)
Deoxyribonucleotide biosynthesis, ADP/GDP/CDP/UDP => dATP/dGTP/dCTP/dUTP (M00053)
PRPP biosynthesis, ribose-5P => PRPP (M00005)

Related pathways
Pentose phosphate pathway; Arginine biosynthesis; Alanine, aspartate and glutamate metabolism; Glycine, serine and threonine metabolism; Histidine metabolism; Glyoxylate and dicarboxylate metabolism; Thiamine metabolism; Riboflavin metabolism; Folate biosynthesis
